Organism: Vaccinium macrocarpon
Source: MapMan bin assignment (PLAZA 5.0)

F-type (1):
vmacro19615

Plastidial (1):
vmacro04380

H-type (12):
vmacro01225, vmacro04313, vmacro15839, vmacro20383, vmacro21689, vmacro05740, vmacro06908, vmacro17730, vmacro17670, vmacro11771, vmacro05741, vmacro16317

Atypical (4):
vmacro09160, vmacro16533, vmacro16539, vmacro17224

Y-type (1):
vmacro12407

Z-type (1):
vmacro13759

Nucleoredoxin (5):
vmacro16241, vmacro16242, vmacro16243, vmacro16244, vmacro21855

Plastidial (2):
vmacro07125, vmacro22988

MapMan bin: Redox homeostasis > thiol-based redox regulation > thioredoxin activities
Identifier: 10.4.3
Parent bin: Redox homeostasis > thiol-based redox regulation
Child terms with annotated genes: Redox homeostasis > thiol-based redox regulation > thioredoxin activities > F-type thioredoxin (1); Redox homeostasis > thiol-based redox regulation > thioredoxin activities > plastidial thioredoxin (CDSP32) (1); Redox homeostasis > thiol-based redox regulation > thioredoxin activities > H-type thioredoxin (12); Redox homeostasis > thiol-based redox regulation > thioredoxin activities > atypical thioredoxin (ACHT) (4); Redox homeostasis > thiol-based redox regulation > thioredoxin activities > Y-type thioredoxin (1); Redox homeostasis > thiol-based redox regulation > thioredoxin activities > Z-type thioredoxin (1); Redox homeostasis > thiol-based redox regulation > thioredoxin activities > nucleoredoxin (5); Redox homeostasis > thiol-based redox regulation > thioredoxin activities > plastidial thioredoxin (WCRKC) (2)
